A KEGG organism pathway
Organism: Shewanella zhangzhouensis (Prokaryotes > Bacteria > other Gammaproteobacteria > Shewanella)
Projected from a reference pathway through KEGG orthologs, so not all of it need apply to this organism.

Reaction sequence 1 (genes listed for only part of it)
Step 1: L-Glutamate => 4-Aminobutanoate. Reaction R00261. No gene is listed for this step.
Step 2: 4-Aminobutanoate <=> Succinate semialdehyde. 4-Aminobutanoate + 2-Oxoglutarate <=> Succinate semialdehyde + L-Glutamate (R01648, EC 2.6.1.19). Catalysed by 4-aminobutyrate aminotransferase / (S)-3-amino-2-methylpropionate transaminase / 5-aminovalerate transaminase: gabT (K0H63_14655).
Step 3: Succinate semialdehyde => Succinate. Succinate semialdehyde + NAD+ + H2O <=> Succinate + NADH + H+ (R00713, EC 1.2.1.16). Catalysed by succinate-semialdehyde dehydrogenase / glutarate-semialdehyde dehydrogenase: gabD (K0H63_14660). Alternatively: Succinate semialdehyde + NADP+ + H2O <=> Succinate + NADPH + H+ (R00714, EC 1.2.1.16, 1.2.1.79). Catalysed by succinate-semialdehyde dehydrogenase / glutarate-semialdehyde dehydrogenase: gabD.

Reaction sequence 2 (genes listed for only part of it)
Step 1: Acetyl-CoA <=> Acetoacetyl-CoA. 2 Acetyl-CoA <=> CoA + Acetoacetyl-CoA (R00238, EC 2.3.1.9). Catalysed by acetyl-CoA C-acetyltransferase: K0H63_07375.
Step 2: Acetoacetyl-CoA + Acetyl-CoA => (S)-3-Hydroxy-3-methylglutaryl-CoA. Reaction R01978. No gene is listed for this step.
Step 3: (S)-3-Hydroxy-3-methylglutaryl-CoA => Acetoacetate + Acetyl-CoA. (S)-3-Hydroxy-3-methylglutaryl-CoA <=> Acetyl-CoA + Acetoacetate (R01360, EC 4.1.3.4). Catalysed by hydroxymethylglutaryl-CoA lyase: K0H63_07290.
Step 4: Acetoacetate <=> (R)-3-Hydroxybutanoate. (R)-3-Hydroxybutanoate + NAD+ <=> Acetoacetate + NADH + H+ (R01361, EC 1.1.1.30). Catalysed by 3-hydroxybutyrate dehydrogenase: K0H63_02760.
Step 5: From the product of step 3: Acetoacetate => Acetone. Reaction R01366. No gene is listed for this step.

Further reactions
* Acetoacetate <=> Acetoacetyl-CoA. Succinyl-CoA + Acetoacetate <=> Succinate + Acetoacetyl-CoA (R00410, EC 2.8.3.5). Catalysed by 3-oxoacid CoA-transferase subunit A: K0H63_02765, K0H63_07285; 3-oxoacid CoA-transferase subunit B: K0H63_02770, K0H63_07280.
* Succinate <=> Fumarate. Quinone + Succinate <=> Hydroquinone + Fumarate (R02164, EC 1.3.5.1). Catalysed by succinate dehydrogenase flavoprotein subunit: K0H63_17600; succinate dehydrogenase flavoprotein subunit: sdhA (K0H63_07640); succinate dehydrogenase iron-sulfur subunit: K0H63_07645; succinate dehydrogenase cytochrome b subunit: sdhC (K0H63_07630); succinate dehydrogenase membrane anchor subunit: sdhD (K0H63_07635); succinate dehydrogenase iron-sulfur subunit: K0H63_17595; succinate dehydrogenase subunit C: K0H63_17605, K0H63_17610.
* Fumarate <=> Succinate. Succinate + 2 Ferricytochrome c <=> Fumarate + 2 Ferrocytochrome c (R13137, EC 1.3.2.4). Catalysed by fumarate reductase (cytochrome): fccA (K0H63_03445).
* Pyruvate => Acetyl-CoA. Acetyl-CoA + Formate <=> CoA + Pyruvate (R00212, EC 2.3.1.54). Catalysed by formate C-acetyltransferase: pflB (K0H63_08005).
* Pyruvate => (S)-2-Acetolactate. (S)-2-Acetolactate + CO2 <=> 2 Pyruvate (R00226, EC 2.2.1.6). Catalysed by acetolactate synthase I/II/III large subunit: K0H63_11320, ilvG (K0H63_17955); acetolactate synthase I/III small subunit: ilvN (K0H63_11325); acetolactate synthase II small subunit: ilvM (K0H63_17950).
* Butanal => Butanoyl-CoA. Butanal + CoA + NAD+ <=> Butanoyl-CoA + NADH + H+ (R01172, EC 1.2.1.10). Catalysed by acetaldehyde dehydrogenase / alcohol dehydrogenase: adhE (K0H63_09120).
* Crotonoyl-CoA => Butanoyl-CoA. Butanoyl-CoA + NAD+ <=> Crotonoyl-CoA + NADH + H+ (R01171, EC 1.3.1.44). Catalysed by enoyl-[acyl-carrier protein] reductase / trans-2-enoyl-CoA reductase (NAD+): K0H63_06680.
* Crotonoyl-CoA <=> (S)-3-Hydroxybutanoyl-CoA. (S)-3-Hydroxybutanoyl-CoA <=> Crotonoyl-CoA + H2O (R03026, EC 4.2.1.17). Catalysed by 3-hydroxyacyl-CoA dehydrogenase / enoyl-CoA hydratase / 3-hydroxybutyryl-CoA epimerase: fadJ (K0H63_12100); 3-hydroxyacyl-CoA dehydrogenase / enoyl-CoA hydratase / 3-hydroxybutyryl-CoA epimerase / enoyl-CoA isomerase: fadB (K0H63_00105).
* (S)-3-Hydroxybutanoyl-CoA <=> Acetoacetyl-CoA. (S)-3-Hydroxybutanoyl-CoA + NAD+ <=> Acetoacetyl-CoA + NADH + H+ (R01975, EC 1.1.1.35). Catalysed by 3-hydroxyacyl-CoA dehydrogenase / enoyl-CoA hydratase / 3-hydroxybutyryl-CoA epimerase: fadJ; 3-hydroxyacyl-CoA dehydrogenase / enoyl-CoA hydratase / 3-hydroxybutyryl-CoA epimerase / enoyl-CoA isomerase: fadB.
* (S)-3-Hydroxybutanoyl-CoA <=> (R)-3-Hydroxybutanoyl-CoA (R03276, EC 5.1.2.3). Catalysed by 3-hydroxyacyl-CoA dehydrogenase / enoyl-CoA hydratase / 3-hydroxybutyryl-CoA epimerase: fadJ; 3-hydroxyacyl-CoA dehydrogenase / enoyl-CoA hydratase / 3-hydroxybutyryl-CoA epimerase / enoyl-CoA isomerase: fadB.
* Glutaconyl-1-CoA => Crotonoyl-CoA. Glutaconyl-1-CoA <=> Crotonoyl-CoA + CO2 (R03028, EC 1.3.8.6, 7.2.4.5). Catalysed by carboxybiotin decarboxylase: K0H63_05725.

This pathway is Butanoate metabolism - Shewanella zhangzhouensis.
KEGG pathway szh00650
Class: Metabolism > Carbohydrate metabolism
